Fatty Acid Degradation in Paraburkholderia fungorum
Subsystem of Paraburkholderia_fungorum_MAG_02_testmultiplegenomes (TheMEMOLab/SalmonMicrobialGenomeAtlas_SMGA), a genome-scale metabolic model of Paraburkholderia fungorum. It holds 12 reactions and 57 genes.
The model file names no subsystems; reactions are grouped by the subsystem or pathway that their identifiers have in BiGG, VMH, KEGG or MetaCyc, so a group may be only a fragment of its pathway.

- 2 Acetyl-CoA → CoA + Acetoacetyl-CoA in the cytosol. Acetyl CoA acetyl CoA C acetyltransferase (EC 2.3.1.9), encoded by (Paraburkholderia_fungorum_MAG_02__testmultiplegenomes.RAST.CDS.2315 or Paraburkholderia_fungorum_MAG_02__testmultiplegenomes.RAST.CDS.3955 or Paraburkholderia_fungorum_MAG_02__testmultiplegenomes.RAST.CDS.3962 or Paraburkholderia_fungorum_MAG_02__testmultiplegenomes.RAST.CDS.5971 or Paraburkholderia_fungorum_MAG_02__testmultiplegenomes.RAST.CDS.2446 or Paraburkholderia_fungorum_MAG_02__testmultiplegenomes.RAST.CDS.1892 or Paraburkholderia_fungorum_MAG_02__testmultiplegenomes.RAST.CDS.1867 or Paraburkholderia_fungorum_MAG_02__testmultiplegenomes.RAST.CDS.3961) or (Paraburkholderia_fungorum_MAG_02__testmultiplegenomes.RAST.CDS.1867 or Paraburkholderia_fungorum_MAG_02__testmultiplegenomes.RAST.CDS.8679 or Paraburkholderia_fungorum_MAG_02__testmultiplegenomes.RAST.CDS.3961 or Paraburkholderia_fungorum_MAG_02__testmultiplegenomes.RAST.CDS.5938 or Paraburkholderia_fungorum_MAG_02__testmultiplegenomes.RAST.CDS.3955 or Paraburkholderia_fungorum_MAG_02__testmultiplegenomes.RAST.CDS.3962 or Paraburkholderia_fungorum_MAG_02__testmultiplegenomes.RAST.CDS.2446 or Paraburkholderia_fungorum_MAG_02__testmultiplegenomes.RAST.CDS.5971 or Paraburkholderia_fungorum_MAG_02__testmultiplegenomes.RAST.CDS.6363 or Paraburkholderia_fungorum_MAG_02__testmultiplegenomes.RAST.CDS.5892).
- NAD+ + (S)-3-Hydroxybutanoyl-CoA ⇌ H+ + NADH + Acetoacetyl-CoA in the cytosol. S 3 Hydroxybutanoyl CoA NAD plus oxidoreductase (EC 1.1.1.211, 1.1.1.35), encoded by (Paraburkholderia_fungorum_MAG_02__testmultiplegenomes.RAST.CDS.6136 or Paraburkholderia_fungorum_MAG_02__testmultiplegenomes.RAST.CDS.5970 or Paraburkholderia_fungorum_MAG_02__testmultiplegenomes.RAST.CDS.2586 or Paraburkholderia_fungorum_MAG_02__testmultiplegenomes.RAST.CDS.4423 or Paraburkholderia_fungorum_MAG_02__testmultiplegenomes.RAST.CDS.1052 or Paraburkholderia_fungorum_MAG_02__testmultiplegenomes.RAST.CDS.3727) or (Paraburkholderia_fungorum_MAG_02__testmultiplegenomes.RAST.CDS.3966 or Paraburkholderia_fungorum_MAG_02__testmultiplegenomes.RAST.CDS.5062 or Paraburkholderia_fungorum_MAG_02__testmultiplegenomes.RAST.CDS.4394 or Paraburkholderia_fungorum_MAG_02__testmultiplegenomes.RAST.CDS.1052 or Paraburkholderia_fungorum_MAG_02__testmultiplegenomes.RAST.CDS.6952 or Paraburkholderia_fungorum_MAG_02__testmultiplegenomes.RAST.CDS.5200 or Paraburkholderia_fungorum_MAG_02__testmultiplegenomes.RAST.CDS.4398 or Paraburkholderia_fungorum_MAG_02__testmultiplegenomes.RAST.CDS.3981 or Paraburkholderia_fungorum_MAG_02__testmultiplegenomes.RAST.CDS.6189 or Paraburkholderia_fungorum_MAG_02__testmultiplegenomes.RAST.CDS.8657 or Paraburkholderia_fungorum_MAG_02__testmultiplegenomes.RAST.CDS.6139 or Paraburkholderia_fungorum_MAG_02__testmultiplegenomes.RAST.CDS.6000 or Paraburkholderia_fungorum_MAG_02__testmultiplegenomes.RAST.CDS.3670 or Paraburkholderia_fungorum_MAG_02__testmultiplegenomes.RAST.CDS.952 or Paraburkholderia_fungorum_MAG_02__testmultiplegenomes.RAST.CDS.2586 or Paraburkholderia_fungorum_MAG_02__testmultiplegenomes.RAST.CDS.5985) or Paraburkholderia_fungorum_MAG_02__testmultiplegenomes.RAST.CDS.5064.
- H+ + FAD + Palmitoyl-CoA (n-C16:0CoA) ⇌ FADH2 + Trans-Hexadec-2-enoyl-CoA in the cytosol. Palmitoyl CoA oxygen 2 oxidoreductase (EC 1.3.3.6, 1.3.8.9, 1.3.99.-), encoded by Paraburkholderia_fungorum_MAG_02__testmultiplegenomes.RAST.CDS.8681 or (Paraburkholderia_fungorum_MAG_02__testmultiplegenomes.RAST.CDS.5558 or Paraburkholderia_fungorum_MAG_02__testmultiplegenomes.RAST.CDS.983 or Paraburkholderia_fungorum_MAG_02__testmultiplegenomes.RAST.CDS.3959 or Paraburkholderia_fungorum_MAG_02__testmultiplegenomes.RAST.CDS.1273 or Paraburkholderia_fungorum_MAG_02__testmultiplegenomes.RAST.CDS.7650 or Paraburkholderia_fungorum_MAG_02__testmultiplegenomes.RAST.CDS.8225 or Paraburkholderia_fungorum_MAG_02__testmultiplegenomes.RAST.CDS.2179 or Paraburkholderia_fungorum_MAG_02__testmultiplegenomes.RAST.CDS.1288 or Paraburkholderia_fungorum_MAG_02__testmultiplegenomes.RAST.CDS.419 or Paraburkholderia_fungorum_MAG_02__testmultiplegenomes.RAST.CDS.5945 or Paraburkholderia_fungorum_MAG_02__testmultiplegenomes.RAST.CDS.953 or Paraburkholderia_fungorum_MAG_02__testmultiplegenomes.RAST.CDS.6031 or Paraburkholderia_fungorum_MAG_02__testmultiplegenomes.RAST.CDS.5895 or Paraburkholderia_fungorum_MAG_02__testmultiplegenomes.RAST.CDS.5984 or Paraburkholderia_fungorum_MAG_02__testmultiplegenomes.RAST.CDS.4445 or Paraburkholderia_fungorum_MAG_02__testmultiplegenomes.RAST.CDS.668 or Paraburkholderia_fungorum_MAG_02__testmultiplegenomes.RAST.CDS.2590) or (Paraburkholderia_fungorum_MAG_02__testmultiplegenomes.RAST.CDS.5987 or Paraburkholderia_fungorum_MAG_02__testmultiplegenomes.RAST.CDS.3958 or Paraburkholderia_fungorum_MAG_02__testmultiplegenomes.RAST.CDS.1053 or Paraburkholderia_fungorum_MAG_02__testmultiplegenomes.RAST.CDS.2595 or Paraburkholderia_fungorum_MAG_02__testmultiplegenomes.RAST.CDS.3963).
- H+ + FAD + Glutaryl-CoA mitochondria → CO2 + FADH2 + Crotonoyl-CoA in the cytosol. Glutaryl CoA acceptor 2 3 oxidoreductase decarboxylating (EC 1.3.99.7), encoded by Paraburkholderia_fungorum_MAG_02__testmultiplegenomes.RAST.CDS.2590 or Paraburkholderia_fungorum_MAG_02__testmultiplegenomes.RAST.CDS.668 or Paraburkholderia_fungorum_MAG_02__testmultiplegenomes.RAST.CDS.5895 or Paraburkholderia_fungorum_MAG_02__testmultiplegenomes.RAST.CDS.4445 or Paraburkholderia_fungorum_MAG_02__testmultiplegenomes.RAST.CDS.5984 or Paraburkholderia_fungorum_MAG_02__testmultiplegenomes.RAST.CDS.5945 or Paraburkholderia_fungorum_MAG_02__testmultiplegenomes.RAST.CDS.419 or Paraburkholderia_fungorum_MAG_02__testmultiplegenomes.RAST.CDS.953 or Paraburkholderia_fungorum_MAG_02__testmultiplegenomes.RAST.CDS.6031 or Paraburkholderia_fungorum_MAG_02__testmultiplegenomes.RAST.CDS.1288 or Paraburkholderia_fungorum_MAG_02__testmultiplegenomes.RAST.CDS.8225 or Paraburkholderia_fungorum_MAG_02__testmultiplegenomes.RAST.CDS.2179 or Paraburkholderia_fungorum_MAG_02__testmultiplegenomes.RAST.CDS.3959 or Paraburkholderia_fungorum_MAG_02__testmultiplegenomes.RAST.CDS.1273 or Paraburkholderia_fungorum_MAG_02__testmultiplegenomes.RAST.CDS.7650 or Paraburkholderia_fungorum_MAG_02__testmultiplegenomes.RAST.CDS.5558 or Paraburkholderia_fungorum_MAG_02__testmultiplegenomes.RAST.CDS.983.
- FADH2 + Crotonoyl-CoA → H+ + FAD + Butanoyl-CoA in the cytosol. Butanoyl CoA oxygen 2 oxidoreductase (EC 1.3.3.6, 1.3.8.1, 1.3.99.-), encoded by Paraburkholderia_fungorum_MAG_02__testmultiplegenomes.RAST.CDS.8681 or (Paraburkholderia_fungorum_MAG_02__testmultiplegenomes.RAST.CDS.1273 or Paraburkholderia_fungorum_MAG_02__testmultiplegenomes.RAST.CDS.7650 or Paraburkholderia_fungorum_MAG_02__testmultiplegenomes.RAST.CDS.3959 or Paraburkholderia_fungorum_MAG_02__testmultiplegenomes.RAST.CDS.983 or Paraburkholderia_fungorum_MAG_02__testmultiplegenomes.RAST.CDS.5558 or Paraburkholderia_fungorum_MAG_02__testmultiplegenomes.RAST.CDS.1288 or Paraburkholderia_fungorum_MAG_02__testmultiplegenomes.RAST.CDS.2179 or Paraburkholderia_fungorum_MAG_02__testmultiplegenomes.RAST.CDS.8225 or Paraburkholderia_fungorum_MAG_02__testmultiplegenomes.RAST.CDS.5984 or Paraburkholderia_fungorum_MAG_02__testmultiplegenomes.RAST.CDS.4445 or Paraburkholderia_fungorum_MAG_02__testmultiplegenomes.RAST.CDS.5895 or Paraburkholderia_fungorum_MAG_02__testmultiplegenomes.RAST.CDS.6031 or Paraburkholderia_fungorum_MAG_02__testmultiplegenomes.RAST.CDS.953 or Paraburkholderia_fungorum_MAG_02__testmultiplegenomes.RAST.CDS.5945 or Paraburkholderia_fungorum_MAG_02__testmultiplegenomes.RAST.CDS.419 or Paraburkholderia_fungorum_MAG_02__testmultiplegenomes.RAST.CDS.2590 or Paraburkholderia_fungorum_MAG_02__testmultiplegenomes.RAST.CDS.668).
- (S)-3-Hydroxybutanoyl-CoA → H2O + Crotonoyl-CoA in the cytosol. S 3 Hydroxybutanoyl CoA hydro lyase (EC 4.2.1.-, 4.2.1.17, 4.2.1.55), encoded by (Paraburkholderia_fungorum_MAG_02__testmultiplegenomes.RAST.CDS.6000 or Paraburkholderia_fungorum_MAG_02__testmultiplegenomes.RAST.CDS.3670 or Paraburkholderia_fungorum_MAG_02__testmultiplegenomes.RAST.CDS.952 or Paraburkholderia_fungorum_MAG_02__testmultiplegenomes.RAST.CDS.2586 or Paraburkholderia_fungorum_MAG_02__testmultiplegenomes.RAST.CDS.5985 or Paraburkholderia_fungorum_MAG_02__testmultiplegenomes.RAST.CDS.1052 or Paraburkholderia_fungorum_MAG_02__testmultiplegenomes.RAST.CDS.5200 or Paraburkholderia_fungorum_MAG_02__testmultiplegenomes.RAST.CDS.6952 or Paraburkholderia_fungorum_MAG_02__testmultiplegenomes.RAST.CDS.4398 or Paraburkholderia_fungorum_MAG_02__testmultiplegenomes.RAST.CDS.6189 or Paraburkholderia_fungorum_MAG_02__testmultiplegenomes.RAST.CDS.3981 or Paraburkholderia_fungorum_MAG_02__testmultiplegenomes.RAST.CDS.8657 or Paraburkholderia_fungorum_MAG_02__testmultiplegenomes.RAST.CDS.6139 or Paraburkholderia_fungorum_MAG_02__testmultiplegenomes.RAST.CDS.5062 or Paraburkholderia_fungorum_MAG_02__testmultiplegenomes.RAST.CDS.4394 or Paraburkholderia_fungorum_MAG_02__testmultiplegenomes.RAST.CDS.3966) or Paraburkholderia_fungorum_MAG_02__testmultiplegenomes.RAST.CDS.7261.
- (S)-3-Hydroxybutanoyl-CoA ⇌ 3hbcoa_R in the cytosol. S 3 Hydroxybutanoyl CoA 3 epimerase (EC 5.1.2.3), encoded by Paraburkholderia_fungorum_MAG_02__testmultiplegenomes.RAST.CDS.1052.
- H+ + FAD + Octanoyl-CoA (n-C8:0CoA) ⇌ FADH2 + Trans-Oct-2-enoyl-CoA in the cytosol. Octanoyl CoA oxygen 2 oxidoreductase (EC 1.3.3.6, 1.3.99.-, 1.3.99.13), encoded by Paraburkholderia_fungorum_MAG_02__testmultiplegenomes.RAST.CDS.8681 or (Paraburkholderia_fungorum_MAG_02__testmultiplegenomes.RAST.CDS.668 or Paraburkholderia_fungorum_MAG_02__testmultiplegenomes.RAST.CDS.2590 or Paraburkholderia_fungorum_MAG_02__testmultiplegenomes.RAST.CDS.6031 or Paraburkholderia_fungorum_MAG_02__testmultiplegenomes.RAST.CDS.953 or Paraburkholderia_fungorum_MAG_02__testmultiplegenomes.RAST.CDS.5945 or Paraburkholderia_fungorum_MAG_02__testmultiplegenomes.RAST.CDS.419 or Paraburkholderia_fungorum_MAG_02__testmultiplegenomes.RAST.CDS.4445 or Paraburkholderia_fungorum_MAG_02__testmultiplegenomes.RAST.CDS.5984 or Paraburkholderia_fungorum_MAG_02__testmultiplegenomes.RAST.CDS.5895 or Paraburkholderia_fungorum_MAG_02__testmultiplegenomes.RAST.CDS.2179 or Paraburkholderia_fungorum_MAG_02__testmultiplegenomes.RAST.CDS.8225 or Paraburkholderia_fungorum_MAG_02__testmultiplegenomes.RAST.CDS.1288 or Paraburkholderia_fungorum_MAG_02__testmultiplegenomes.RAST.CDS.983 or Paraburkholderia_fungorum_MAG_02__testmultiplegenomes.RAST.CDS.5558 or Paraburkholderia_fungorum_MAG_02__testmultiplegenomes.RAST.CDS.1273 or Paraburkholderia_fungorum_MAG_02__testmultiplegenomes.RAST.CDS.7650 or Paraburkholderia_fungorum_MAG_02__testmultiplegenomes.RAST.CDS.3959) or (Paraburkholderia_fungorum_MAG_02__testmultiplegenomes.RAST.CDS.3958 or Paraburkholderia_fungorum_MAG_02__testmultiplegenomes.RAST.CDS.5987 or Paraburkholderia_fungorum_MAG_02__testmultiplegenomes.RAST.CDS.3963 or Paraburkholderia_fungorum_MAG_02__testmultiplegenomes.RAST.CDS.2595 or Paraburkholderia_fungorum_MAG_02__testmultiplegenomes.RAST.CDS.1053).
- H+ + FAD + Dodecanoyl-CoA (n-C12:0CoA) ⇌ FADH2 + Trans-Dodec-2-enoyl-CoA in the cytosol. Lauroyl CoA acceptor 2 3 oxidoreductase (EC 1.3.3.6, 1.3.99.-, 1.3.99.13), encoded by Paraburkholderia_fungorum_MAG_02__testmultiplegenomes.RAST.CDS.8681 or (Paraburkholderia_fungorum_MAG_02__testmultiplegenomes.RAST.CDS.3959 or Paraburkholderia_fungorum_MAG_02__testmultiplegenomes.RAST.CDS.7650 or Paraburkholderia_fungorum_MAG_02__testmultiplegenomes.RAST.CDS.1273 or Paraburkholderia_fungorum_MAG_02__testmultiplegenomes.RAST.CDS.5558 or Paraburkholderia_fungorum_MAG_02__testmultiplegenomes.RAST.CDS.983 or Paraburkholderia_fungorum_MAG_02__testmultiplegenomes.RAST.CDS.1288 or Paraburkholderia_fungorum_MAG_02__testmultiplegenomes.RAST.CDS.8225 or Paraburkholderia_fungorum_MAG_02__testmultiplegenomes.RAST.CDS.2179 or Paraburkholderia_fungorum_MAG_02__testmultiplegenomes.RAST.CDS.5895 or Paraburkholderia_fungorum_MAG_02__testmultiplegenomes.RAST.CDS.5984 or Paraburkholderia_fungorum_MAG_02__testmultiplegenomes.RAST.CDS.4445 or Paraburkholderia_fungorum_MAG_02__testmultiplegenomes.RAST.CDS.5945 or Paraburkholderia_fungorum_MAG_02__testmultiplegenomes.RAST.CDS.419 or Paraburkholderia_fungorum_MAG_02__testmultiplegenomes.RAST.CDS.953 or Paraburkholderia_fungorum_MAG_02__testmultiplegenomes.RAST.CDS.6031 or Paraburkholderia_fungorum_MAG_02__testmultiplegenomes.RAST.CDS.2590 or Paraburkholderia_fungorum_MAG_02__testmultiplegenomes.RAST.CDS.668) or (Paraburkholderia_fungorum_MAG_02__testmultiplegenomes.RAST.CDS.5987 or Paraburkholderia_fungorum_MAG_02__testmultiplegenomes.RAST.CDS.3958 or Paraburkholderia_fungorum_MAG_02__testmultiplegenomes.RAST.CDS.1053 or Paraburkholderia_fungorum_MAG_02__testmultiplegenomes.RAST.CDS.2595 or Paraburkholderia_fungorum_MAG_02__testmultiplegenomes.RAST.CDS.3963).
- H+ + FAD + Tetradecanoyl-CoA (n-C14:0CoA) ⇌ FADH2 + Trans-Tetradec-2-enoyl-CoA in the cytosol. Tetradecanoyl CoA acceptor 2 3 oxidoreductase (EC 1.3.3.6, 1.3.99.-, 1.3.99.13), encoded by (Paraburkholderia_fungorum_MAG_02__testmultiplegenomes.RAST.CDS.5558 or Paraburkholderia_fungorum_MAG_02__testmultiplegenomes.RAST.CDS.983 or Paraburkholderia_fungorum_MAG_02__testmultiplegenomes.RAST.CDS.3959 or Paraburkholderia_fungorum_MAG_02__testmultiplegenomes.RAST.CDS.1273 or Paraburkholderia_fungorum_MAG_02__testmultiplegenomes.RAST.CDS.7650 or Paraburkholderia_fungorum_MAG_02__testmultiplegenomes.RAST.CDS.8225 or Paraburkholderia_fungorum_MAG_02__testmultiplegenomes.RAST.CDS.2179 or Paraburkholderia_fungorum_MAG_02__testmultiplegenomes.RAST.CDS.1288 or Paraburkholderia_fungorum_MAG_02__testmultiplegenomes.RAST.CDS.5945 or Paraburkholderia_fungorum_MAG_02__testmultiplegenomes.RAST.CDS.419 or Paraburkholderia_fungorum_MAG_02__testmultiplegenomes.RAST.CDS.6031 or Paraburkholderia_fungorum_MAG_02__testmultiplegenomes.RAST.CDS.953 or Paraburkholderia_fungorum_MAG_02__testmultiplegenomes.RAST.CDS.5895 or Paraburkholderia_fungorum_MAG_02__testmultiplegenomes.RAST.CDS.4445 or Paraburkholderia_fungorum_MAG_02__testmultiplegenomes.RAST.CDS.5984 or Paraburkholderia_fungorum_MAG_02__testmultiplegenomes.RAST.CDS.668 or Paraburkholderia_fungorum_MAG_02__testmultiplegenomes.RAST.CDS.2590) or (Paraburkholderia_fungorum_MAG_02__testmultiplegenomes.RAST.CDS.2595 or Paraburkholderia_fungorum_MAG_02__testmultiplegenomes.RAST.CDS.1053 or Paraburkholderia_fungorum_MAG_02__testmultiplegenomes.RAST.CDS.3963 or Paraburkholderia_fungorum_MAG_02__testmultiplegenomes.RAST.CDS.5987 or Paraburkholderia_fungorum_MAG_02__testmultiplegenomes.RAST.CDS.3958).
- H+ + FAD + Hexanoyl-CoA (n-C6:0CoA) ⇌ FADH2 + Trans-Hex-2-enoyl-CoA in the cytosol. Hexanoyl CoA acceptor 2 3 oxidoreductase (EC 1.3.3.6, 1.3.8.1, 1.3.99.-), encoded by Paraburkholderia_fungorum_MAG_02__testmultiplegenomes.RAST.CDS.8681 or (Paraburkholderia_fungorum_MAG_02__testmultiplegenomes.RAST.CDS.1288 or Paraburkholderia_fungorum_MAG_02__testmultiplegenomes.RAST.CDS.2179 or Paraburkholderia_fungorum_MAG_02__testmultiplegenomes.RAST.CDS.8225 or Paraburkholderia_fungorum_MAG_02__testmultiplegenomes.RAST.CDS.7650 or Paraburkholderia_fungorum_MAG_02__testmultiplegenomes.RAST.CDS.1273 or Paraburkholderia_fungorum_MAG_02__testmultiplegenomes.RAST.CDS.3959 or Paraburkholderia_fungorum_MAG_02__testmultiplegenomes.RAST.CDS.983 or Paraburkholderia_fungorum_MAG_02__testmultiplegenomes.RAST.CDS.5558 or Paraburkholderia_fungorum_MAG_02__testmultiplegenomes.RAST.CDS.2590 or Paraburkholderia_fungorum_MAG_02__testmultiplegenomes.RAST.CDS.668 or Paraburkholderia_fungorum_MAG_02__testmultiplegenomes.RAST.CDS.4445 or Paraburkholderia_fungorum_MAG_02__testmultiplegenomes.RAST.CDS.5984 or Paraburkholderia_fungorum_MAG_02__testmultiplegenomes.RAST.CDS.5895 or Paraburkholderia_fungorum_MAG_02__testmultiplegenomes.RAST.CDS.6031 or Paraburkholderia_fungorum_MAG_02__testmultiplegenomes.RAST.CDS.953 or Paraburkholderia_fungorum_MAG_02__testmultiplegenomes.RAST.CDS.419 or Paraburkholderia_fungorum_MAG_02__testmultiplegenomes.RAST.CDS.5945) or (Paraburkholderia_fungorum_MAG_02__testmultiplegenomes.RAST.CDS.5987 or Paraburkholderia_fungorum_MAG_02__testmultiplegenomes.RAST.CDS.3958 or Paraburkholderia_fungorum_MAG_02__testmultiplegenomes.RAST.CDS.1053 or Paraburkholderia_fungorum_MAG_02__testmultiplegenomes.RAST.CDS.2595 or Paraburkholderia_fungorum_MAG_02__testmultiplegenomes.RAST.CDS.3963).
- H+ + FAD + Decanoyl-CoA (n-C10:0CoA) ⇌ FADH2 + Trans-Dec-2-enoyl-CoA in the cytosol. Decanoyl CoA acceptor 2 3 oxidoreductase (EC 1.3.3.6, 1.3.99.-, 1.3.99.13), encoded by Paraburkholderia_fungorum_MAG_02__testmultiplegenomes.RAST.CDS.8681 or (Paraburkholderia_fungorum_MAG_02__testmultiplegenomes.RAST.CDS.3959 or Paraburkholderia_fungorum_MAG_02__testmultiplegenomes.RAST.CDS.1273 or Paraburkholderia_fungorum_MAG_02__testmultiplegenomes.RAST.CDS.7650 or Paraburkholderia_fungorum_MAG_02__testmultiplegenomes.RAST.CDS.5558 or Paraburkholderia_fungorum_MAG_02__testmultiplegenomes.RAST.CDS.983 or Paraburkholderia_fungorum_MAG_02__testmultiplegenomes.RAST.CDS.1288 or Paraburkholderia_fungorum_MAG_02__testmultiplegenomes.RAST.CDS.8225 or Paraburkholderia_fungorum_MAG_02__testmultiplegenomes.RAST.CDS.2179 or Paraburkholderia_fungorum_MAG_02__testmultiplegenomes.RAST.CDS.5895 or Paraburkholderia_fungorum_MAG_02__testmultiplegenomes.RAST.CDS.5984 or Paraburkholderia_fungorum_MAG_02__testmultiplegenomes.RAST.CDS.4445 or Paraburkholderia_fungorum_MAG_02__testmultiplegenomes.RAST.CDS.419 or Paraburkholderia_fungorum_MAG_02__testmultiplegenomes.RAST.CDS.5945 or Paraburkholderia_fungorum_MAG_02__testmultiplegenomes.RAST.CDS.6031 or Paraburkholderia_fungorum_MAG_02__testmultiplegenomes.RAST.CDS.953 or Paraburkholderia_fungorum_MAG_02__testmultiplegenomes.RAST.CDS.2590 or Paraburkholderia_fungorum_MAG_02__testmultiplegenomes.RAST.CDS.668) or (Paraburkholderia_fungorum_MAG_02__testmultiplegenomes.RAST.CDS.2595 or Paraburkholderia_fungorum_MAG_02__testmultiplegenomes.RAST.CDS.1053 or Paraburkholderia_fungorum_MAG_02__testmultiplegenomes.RAST.CDS.3963 or Paraburkholderia_fungorum_MAG_02__testmultiplegenomes.RAST.CDS.5987 or Paraburkholderia_fungorum_MAG_02__testmultiplegenomes.RAST.CDS.3958).

Genes: Paraburkholderia_fungorum_MAG_02__testmultiplegenomes.RAST.CDS.2315, Paraburkholderia_fungorum_MAG_02__testmultiplegenomes.RAST.CDS.3955, Paraburkholderia_fungorum_MAG_02__testmultiplegenomes.RAST.CDS.3962, Paraburkholderia_fungorum_MAG_02__testmultiplegenomes.RAST.CDS.5971, Paraburkholderia_fungorum_MAG_02__testmultiplegenomes.RAST.CDS.2446, Paraburkholderia_fungorum_MAG_02__testmultiplegenomes.RAST.CDS.1892, Paraburkholderia_fungorum_MAG_02__testmultiplegenomes.RAST.CDS.1867, Paraburkholderia_fungorum_MAG_02__testmultiplegenomes.RAST.CDS.3961, Paraburkholderia_fungorum_MAG_02__testmultiplegenomes.RAST.CDS.8679, Paraburkholderia_fungorum_MAG_02__testmultiplegenomes.RAST.CDS.5938, Paraburkholderia_fungorum_MAG_02__testmultiplegenomes.RAST.CDS.6363, Paraburkholderia_fungorum_MAG_02__testmultiplegenomes.RAST.CDS.5892, Paraburkholderia_fungorum_MAG_02__testmultiplegenomes.RAST.CDS.8681, Paraburkholderia_fungorum_MAG_02__testmultiplegenomes.RAST.CDS.1273, Paraburkholderia_fungorum_MAG_02__testmultiplegenomes.RAST.CDS.7650, Paraburkholderia_fungorum_MAG_02__testmultiplegenomes.RAST.CDS.3959, Paraburkholderia_fungorum_MAG_02__testmultiplegenomes.RAST.CDS.983, Paraburkholderia_fungorum_MAG_02__testmultiplegenomes.RAST.CDS.5558, Paraburkholderia_fungorum_MAG_02__testmultiplegenomes.RAST.CDS.1288, Paraburkholderia_fungorum_MAG_02__testmultiplegenomes.RAST.CDS.2179, Paraburkholderia_fungorum_MAG_02__testmultiplegenomes.RAST.CDS.8225, Paraburkholderia_fungorum_MAG_02__testmultiplegenomes.RAST.CDS.5984, Paraburkholderia_fungorum_MAG_02__testmultiplegenomes.RAST.CDS.4445, Paraburkholderia_fungorum_MAG_02__testmultiplegenomes.RAST.CDS.5895, Paraburkholderia_fungorum_MAG_02__testmultiplegenomes.RAST.CDS.6031, Paraburkholderia_fungorum_MAG_02__testmultiplegenomes.RAST.CDS.953, Paraburkholderia_fungorum_MAG_02__testmultiplegenomes.RAST.CDS.5945, Paraburkholderia_fungorum_MAG_02__testmultiplegenomes.RAST.CDS.419, Paraburkholderia_fungorum_MAG_02__testmultiplegenomes.RAST.CDS.2590, Paraburkholderia_fungorum_MAG_02__testmultiplegenomes.RAST.CDS.668, Paraburkholderia_fungorum_MAG_02__testmultiplegenomes.RAST.CDS.5987, Paraburkholderia_fungorum_MAG_02__testmultiplegenomes.RAST.CDS.3958, Paraburkholderia_fungorum_MAG_02__testmultiplegenomes.RAST.CDS.1053, Paraburkholderia_fungorum_MAG_02__testmultiplegenomes.RAST.CDS.2595, Paraburkholderia_fungorum_MAG_02__testmultiplegenomes.RAST.CDS.3963, Paraburkholderia_fungorum_MAG_02__testmultiplegenomes.RAST.CDS.6136, Paraburkholderia_fungorum_MAG_02__testmultiplegenomes.RAST.CDS.5970, Paraburkholderia_fungorum_MAG_02__testmultiplegenomes.RAST.CDS.2586, Paraburkholderia_fungorum_MAG_02__testmultiplegenomes.RAST.CDS.4423, Paraburkholderia_fungorum_MAG_02__testmultiplegenomes.RAST.CDS.1052, Paraburkholderia_fungorum_MAG_02__testmultiplegenomes.RAST.CDS.3727, Paraburkholderia_fungorum_MAG_02__testmultiplegenomes.RAST.CDS.3966, Paraburkholderia_fungorum_MAG_02__testmultiplegenomes.RAST.CDS.5062, Paraburkholderia_fungorum_MAG_02__testmultiplegenomes.RAST.CDS.4394, Paraburkholderia_fungorum_MAG_02__testmultiplegenomes.RAST.CDS.6952, Paraburkholderia_fungorum_MAG_02__testmultiplegenomes.RAST.CDS.5200, Paraburkholderia_fungorum_MAG_02__testmultiplegenomes.RAST.CDS.4398, Paraburkholderia_fungorum_MAG_02__testmultiplegenomes.RAST.CDS.3981, Paraburkholderia_fungorum_MAG_02__testmultiplegenomes.RAST.CDS.6189, Paraburkholderia_fungorum_MAG_02__testmultiplegenomes.RAST.CDS.8657, Paraburkholderia_fungorum_MAG_02__testmultiplegenomes.RAST.CDS.6139, Paraburkholderia_fungorum_MAG_02__testmultiplegenomes.RAST.CDS.6000, Paraburkholderia_fungorum_MAG_02__testmultiplegenomes.RAST.CDS.3670, Paraburkholderia_fungorum_MAG_02__testmultiplegenomes.RAST.CDS.952, Paraburkholderia_fungorum_MAG_02__testmultiplegenomes.RAST.CDS.5985, Paraburkholderia_fungorum_MAG_02__testmultiplegenomes.RAST.CDS.5064, Paraburkholderia_fungorum_MAG_02__testmultiplegenomes.RAST.CDS.7261